Organism: Buttiauxella agrestis ATCC 33320. Proteins placed by automatic annotation (unreviewed entries).

Sub-pathway: D-glyceraldehyde 3-phosphate and acetaldehyde from 2-deoxy-alpha-D-ribose 1-phosphate
Step 2 of 2: deoxyribose-phosphate aldolase (EC 4.1.2.4). Genes: deoC (GBAG_3545, A0A085G2E3)
  2-deoxy-D-ribose 5-phosphate = D-glyceraldehyde 3-phosphate + acetaldehyde [RHEA:12821]

Pathway: 2-deoxy-D-ribose 1-phosphate degradation (carbohydrate degradation) in Buttiauxella agrestis ATCC 33320.
